# ABC transporters - Echinops telfairi (small Madagascar hedgehog)
KEGG pathway etf02010
Organism: Echinops telfairi (small Madagascar hedgehog) (Eukaryotes > Animals > Mammals > other Eutheria)
Projected from a reference pathway through KEGG orthologs, so not all of it need apply to this organism.
Class: Environmental Information Processing > Membrane transport

Genes:
  CFTR (101657112): cystic fibrosis transmembrane conductance regulator [K05031; EC 5.6.1.6]
  ABCC8 (101655157): ATP-binding cassette subfamily C (CFTR/MRP) member 8 [K05032]
  ABCC9 (101659779): ATP-binding cassette sub-family C member 9 [K05033]
  ABCA1 (101643958): phospholipid-transporting ATPase ABCA1 [K05641]
  ABCA2 (101641365): ATP-binding cassette, subfamily A (ABC1), member 2 [K05642]
  ABCA4 (101652362): ATP-binding cassette, subfamily A (ABC1), member 4 [K05644]
  ABCA7 (101651745): ATP-binding cassette, subfamily A (ABC1), member 7 [K05645]
  ABCA12 (101653130): ATP-binding cassette, subfamily A (ABC1), member 12 [K05646]
  ABCA13 (101657226): ATP binding cassette, subfamily A (ABC1), member 13 [K05647]
  ABCA5 (101646381): ATP-binding cassette, subfamily A (ABC1), member 5 [K05648]
  ABCA6 (101647012): ATP-binding cassette, subfamily A (ABC1), member 6 [K05649]
  101646702: ATP-binding cassette, subfamily A (ABC1), member 8 [K05650]
  101647336: ATP-binding cassette, subfamily A (ABC1), member 10 [K05652]
  TAP1 (101639668): antigen peptide transporter 1 [K05653; EC 7.4.2.14]
  101651090: antigen peptide transporter 2-like [K05654; EC 7.4.2.14]
  101651392: LOW QUALITY PROTEIN: antigen peptide transporter 2 [K05654; EC 7.4.2.14]
  ABCB8 (101645393): ATP-binding cassette, subfamily B (MDR/TAP), member 8 [K05655]
  ABCB9 (101646384): ATP-binding cassette, subfamily B (MDR/TAP), member 9 [K05656]
  ABCB10 (101651395): ATP-binding cassette, subfamily B (MDR/TAP), member 10 [K05657]
  ABCB1 (101645298): ATP-dependent translocase ABCB1 isoform X1 [K05658; EC 7.6.2.2]
  ABCB4 (101638263): phosphatidylcholine translocator ABCB4 [K05659; EC 7.6.2.2]
  ABCB5 (101663191): ATP-binding cassette, subfamily B (MDR/TAP), member 5 [K05660]
  ABCB6 (101638671): ATP-binding cassette, subfamily B (MDR/TAP), member 6 [K05661]
  ABCB7 (101642522): ATP-binding cassette, subfamily B (MDR/TAP), member 7 [K05662]
  ABCB11 (101642968): LOW QUALITY PROTEIN: bile salt export pump [K05664]
  ABCC1 (101643300): multidrug resistance-associated protein 1 [K05665; EC 7.6.2.3]
  ABCC2 (101640146): ATP-binding cassette sub-family C member 2 isoform X1 [K05666]
  ABCC3 (101645318): ATP-binding cassette sub-family C member 3 isoform X1 [K05667]
  ABCC5 (101660503): ATP-binding cassette, subfamily C (CFTR/MRP), member 5 [K05668]
  ABCC6 (101642980): ATP-binding cassette, subfamily C (CFTR/MRP), member 6 [K05669]
  ABCC11 (101645307): ATP-binding cassette, subfamily C (CFTR/MRP), member 11 [K05671]
  ABCC12 (101640586): ATP-binding cassette, subfamily C (CFTR/MRP), member 12 [K05672]
  ABCC4 (101654427): ATP-binding cassette sub-family C member 4 isoform X1 [K05673]
  ABCC10 (101653890): ATP-binding cassette, subfamily C (CFTR/MRP), member 10 [K05674]
  ABCD1 (101664626): ATP-binding cassette sub-family D member 1 isoform X1 [K05675; EC 7.6.2.4]
  ABCD2 (101653112): ATP-binding cassette sub-family D member 2 [K05676; EC 7.6.2.4]
  ABCD3 (101659079): ATP-binding cassette sub-family D member 3 isoform X1 [K05677; EC 7.6.2.4]
  ABCD4 (101652043): lysosomal cobalamin transporter ABCD4 [K05678; EC 7.6.2.8]
  ABCG1 (101650589): ATP-binding cassette sub-family G member 1 isoform X1 [K05679]
  ABCG4 (101658831): ATP-binding cassette, subfamily G (WHITE), member 4 [K05680]
  ABCG2 (101651354): broad substrate specificity ATP-binding cassette transporter ABCG2 [K05681]
  ABCG5 (101648537): ATP-binding cassette sub-family G member 5 [K05683]
  ABCG8 (101646124): ATP-binding cassette sub-family G member 8 isoform X1 [K05684]
  DEFB1 (101659750): beta-defensin 1 [K23125]
